Acarbose and validamycin biosynthesis - Enterobacter huaxiensis
KEGG pathway ehu00525
Organism: Enterobacter huaxiensis (Prokaryotes > Bacteria > Enterobacteria > Enterobacter)
The steps and any description are KEGG's general ones. This genome's genes are matched to them by orthology.
Class: Metabolism > Biosynthesis of other secondary metabolites

Reactions
D-Glucose 1-phosphate => dTDP-glucose. dTTP + D-Glucose 1-phosphate <=> Diphosphate + dTDP-glucose (R02328, EC 2.7.7.24). Catalysed by glucose-1-phosphate thymidylyltransferase: rfbA (D5067_0008435).
dTDP-glucose => dTDP-4-oxo-6-deoxy-D-glucose. dTDP-glucose <=> dTDP-4-oxo-6-deoxy-D-glucose + H2O (R06513, EC 4.2.1.46). Catalysed by dTDP-glucose 4,6-dehydratase: rfbB (D5067_0008425).

Compounds on the reference map, across all species
D-Glucose 1-phosphate; dTDP-glucose; dTDP-4-amino-4,6-dideoxy-D-glucose; Acarbose; dTDP-4-oxo-6-deoxy-D-glucose; Validamycin A; 2-epi-5-epi-Valiolone; 2-epi-5-epi-Valiolone 7-phosphate; 5-epi-Valiolone 7-phosphate; 5-epi-Valiolone; 2-Keto-5-epi-valiolone; Valienone; Valienone 7-phosphate; Salbostatin; Cetoniacytone A; Validoxylamine A; alpha-D-Sedoheptulopyranose 7-phosphate; Acarbose 7IV-phosphate; 5-epi-Valiolol 7-phosphate; 1-epi-Valienol 7-phosphate; 1,7-Diphospho-1-epi-valienol; NDP-1-epi-valienol 7-phosphate; dTDP-acarviose-7-phosphate; 1-epi-Valienol 1-phosphate; NDP-1-epi-valienol; Salbostatin 6'-phosphate; Validamine 7-phosphate; Validone 7-phosphate; Validoxylamine A 7'-phosphate; 2-Amino-5-epi-valiolone; 2-Aminovalienone; Cetoniacytone B; Validamycin B; Valienol 1-phosphate; GDP-valienol; Valienol 7-phosphate

Related pathways
Pentose phosphate pathway; Amino sugar and nucleotide sugar metabolism
